A KEGG organism pathway
Organism: Rhodoferax lithotrophicus (Prokaryotes > Bacteria > Betaproteobacteria > Rhodoferax)
Projected from a reference pathway through KEGG orthologs, so not all of it need apply to this organism.
Only part of this genome's gene assignments is listed here.

[Reactions]
  3-Ketoglutaryl-[acp] methyl ester => 3-Hydroxyglutaryl-[acp] methyl ester. 3-Ketoglutaryl-[acp] methyl ester + NADPH + H+ <=> 3-Hydroxyglutaryl-[acp] methyl ester + NADP+ (R10116, EC 1.1.1.100). Catalysed by 3-oxoacyl-[acyl-carrier protein] reductase: MIZ03_3669.
  3-Ketopimeloyl-[acp] methyl ester => 3-Hydroxypimeloyl-[acp] methyl ester. 3-Ketopimeloyl-[acp] methyl ester + NADPH + H+ <=> 3-Hydroxypimeloyl-[acp] methyl ester + NADP+ (R10120, EC 1.1.1.100). Catalysed by 3-oxoacyl-[acyl-carrier protein] reductase: MIZ03_3669.

Name of this pathway: Biotin metabolism - Rhodoferax lithotrophicus
KEGG pathway rlh00780
Class: Metabolism > Metabolism of cofactors and vitamins
